Organism: Chara braunii
Source: MapMan bin assignment (PLAZA 5.0)

Genes assigned to this bin (1):
- CBR_g6572

MapMan bin: RNA biosynthesis > RNA polymerase II-dependent transcription > transcription co-activation > MEDIATOR complex > middle module > component MED21
Identifier: 15.3.4.4.2.5
Parent bin: RNA biosynthesis > RNA polymerase II-dependent transcription > transcription co-activation > MEDIATOR complex > middle module
